A KEGG organism pathway
Organism: Nitrosococcus wardiae (Prokaryotes > Bacteria > other Gammaproteobacteria > Nitrosococcus)
Derived from the reference map by orthology, which does not show that the pathway is active here.

Reaction sequence 1:
1) UDP => dUDP. dUDP + Thioredoxin disulfide + H2O <=> Thioredoxin + UDP (R02018, EC 1.17.4.1). Catalysed by ribonucleoside-diphosphate reductase alpha chain: E3U44_01045; ribonucleoside-diphosphate reductase beta chain: E3U44_01050.
2) dUDP <=> dUTP. ATP + dUDP <=> ADP + dUTP (R02331, EC 2.7.4.6). Catalysed by nucleoside-diphosphate kinase: E3U44_17745.
3) dUTP => dUMP. dUTP + H2O <=> dUMP + Diphosphate (R02100, EC 3.6.1.23). Catalysed by dUTP diphosphatase: E3U44_03395.
4) dUMP => dTMP. dUMP + 5,10-Methylenetetrahydrofolate <=> Dihydrofolate + dTMP (R02101, EC 2.1.1.45). Catalysed by thymidylate synthase: E3U44_04530.
5) dTMP => dTDP. ATP + dTMP <=> ADP + dTDP (R02094, EC 2.7.4.9). Catalysed by dTMP kinase: E3U44_13540.
6) dTDP <=> dTTP. ATP + dTDP <=> ADP + dTTP (R02093, EC 2.7.4.6). Catalysed by nucleoside-diphosphate kinase: E3U44_17745.

Reaction sequence 2:
1) UMP <=> UDP. ATP + UMP <=> ADP + UDP (R00158, EC 2.7.4.22). Catalysed by uridylate kinase: E3U44_09515.
2) UDP <=> UTP. ATP + UDP <=> ADP + UTP (R00156, EC 2.7.4.6). Catalysed by nucleoside-diphosphate kinase: E3U44_17745.
3) UTP => CTP. ATP + UTP + Ammonia <=> ADP + Orthophosphate + CTP (R00571, EC 6.3.4.2). Catalysed by CTP synthase: E3U44_10505. Alternatively: ATP + UTP + L-Glutamine + H2O <=> ADP + Orthophosphate + CTP + L-Glutamate (R00573, EC 6.3.4.2). Catalysed by CTP synthase: E3U44_10505.
4) CTP <=> CDP. ATP + CDP <=> ADP + CTP (R00570, EC 2.7.4.6). Catalysed by nucleoside-diphosphate kinase: E3U44_17745.

Reaction sequence 3:
1) ADP => dADP. dADP + Thioredoxin disulfide + H2O <=> Thioredoxin + ADP (R02017, EC 1.17.4.1). Catalysed by ribonucleoside-diphosphate reductase alpha chain: E3U44_01045; ribonucleoside-diphosphate reductase beta chain: E3U44_01050.
2) dADP => dATP. ATP + dADP <=> ADP + dATP (R01137, EC 2.7.4.6). Catalysed by nucleoside-diphosphate kinase: E3U44_17745.
3) New starting compound: GDP => dGDP. dGDP + Thioredoxin disulfide + H2O <=> GDP + Thioredoxin (R02019, EC 1.17.4.1). Catalysed by ribonucleoside-diphosphate reductase alpha chain: E3U44_01045; ribonucleoside-diphosphate reductase beta chain: E3U44_01050.
4) dGDP => dGTP. ATP + dGDP <=> ADP + dGTP (R01857, EC 2.7.4.6). Catalysed by nucleoside-diphosphate kinase: E3U44_17745.
5) New starting compound: CDP => dCDP. dCDP + Thioredoxin disulfide + H2O <=> Thioredoxin + CDP (R02024, EC 1.17.4.1). Catalysed by ribonucleoside-diphosphate reductase alpha chain: E3U44_01045; ribonucleoside-diphosphate reductase beta chain: E3U44_01050.
6) dCDP <=> dCTP. ATP + dCDP <=> ADP + dCTP (R02326, EC 2.7.4.6). Catalysed by nucleoside-diphosphate kinase: E3U44_17745.
7) New starting compound: UDP => dUDP. Reaction R02018 (E3U44_01045, E3U44_01050), as in step 1 of reaction sequence 1.
8) dUDP <=> dUTP. Reaction R02331 (E3U44_17745), as in step 2 of reaction sequence 1.

Reaction sequence 4:
1) L-Glutamine => Carbamoyl phosphate. 2 ATP + L-Glutamine + HCO3- + H2O <=> 2 ADP + Orthophosphate + L-Glutamate + Carbamoyl phosphate (R00575, EC 6.3.5.5). Catalysed by carbamoyl-phosphate synthase large subunit: carB (E3U44_02970); carbamoyl-phosphate synthase small subunit: carA (E3U44_02975).
2) Carbamoyl phosphate => N-Carbamoyl-L-aspartate. Carbamoyl phosphate + L-Aspartate <=> Orthophosphate + N-Carbamoyl-L-aspartate (R01397, EC 2.1.3.2). Catalysed by aspartate carbamoyltransferase catalytic subunit: E3U44_08455, E3U44_05560.
3) N-Carbamoyl-L-aspartate <=> (S)-Dihydroorotate. (S)-Dihydroorotate + H2O <=> N-Carbamoyl-L-aspartate (R01993, EC 3.5.2.3). Catalysed by dihydroorotase: pyrC (E3U44_01015), E3U44_05555.
4) (S)-Dihydroorotate <=> Orotate. (S)-Dihydroorotate + NAD+ <=> Orotate + H+ + NADH (R01869, EC 1.3.1.14). Catalysed by dihydroorotate dehydrogenase electron transfer subunit: E3U44_05550; dihydroorotate dehydrogenase (NAD+) catalytic subunit: E3U44_06905.
5) Orotate + 5-Phospho-alpha-D-ribose 1-diphosphate <=> Orotidine 5'-phosphate. Orotidine 5'-phosphate + Diphosphate <=> Orotate + 5-Phospho-alpha-D-ribose 1-diphosphate (R01870, EC 2.4.2.10). Catalysed by orotate phosphoribosyltransferase: pyrE (E3U44_03370).
6) Orotidine 5'-phosphate => UMP. Orotidine 5'-phosphate <=> UMP + CO2 (R00965, EC 4.1.1.23). Catalysed by orotidine-5'-phosphate decarboxylase: pyrF (E3U44_08975).

Further reactions:
3-Ureidopropionate => beta-Alanine. 3-Ureidopropionate + H2O <=> beta-Alanine + CO2 + Ammonia (R00905, EC 3.5.1.6). Catalysed by beta-ureidopropionase / N-carbamoyl-L-amino-acid hydrolase: E3U44_08470.
(R)-3-Ureidoisobutyrate => (R)-3-Amino-2-methylpropanoate. (R)-3-Ureidoisobutyrate + H2O <=> (R)-3-Amino-2-methylpropanoate + CO2 + Ammonia (R04666, EC 3.5.1.6). Catalysed by beta-ureidopropionase / N-carbamoyl-L-amino-acid hydrolase: E3U44_08470.
Uracil => UMP. UMP + Diphosphate <=> Uracil + 5-Phospho-alpha-D-ribose 1-diphosphate (R00966, EC 2.4.2.9). Catalysed by pyrimidine operon attenuation protein / uracil phosphoribosyltransferase: pyrR (E3U44_05565).
UMP => Uridine. UMP + H2O <=> Uridine + Orthophosphate (R00963, EC 3.1.3.5). Catalysed by 5'-nucleotidase: E3U44_11115; 5'/3'-nucleotidase: surE (E3U44_09405); 5'-nucleotidase / UDP-sugar diphosphatase: E3U44_14140.
dUMP => dUDP. ATP + dUMP <=> ADP + dUDP (R02098, EC 2.7.4.9). Catalysed by dTMP kinase: E3U44_13540.
dUMP => Deoxyuridine. dUMP + H2O <=> Deoxyuridine + Orthophosphate (R02102, EC 3.1.3.5). Catalysed by 5'-nucleotidase: E3U44_11115; 5'/3'-nucleotidase: surE; 5'-nucleotidase / UDP-sugar diphosphatase: E3U44_14140.
dTMP => Thymidine. dTMP + H2O <=> Thymidine + Orthophosphate (R01569, EC 3.1.3.5). Catalysed by 5'-nucleotidase: E3U44_11115; 5'/3'-nucleotidase: surE; 5'-nucleotidase / UDP-sugar diphosphatase: E3U44_14140.
dTTP => dTMP. dTTP + H2O <=> dTMP + Diphosphate (R11323, EC 3.6.1.-). Catalysed by nucleoside triphosphate pyrophosphatase: E3U44_01485.
UTP => UMP. UTP + H2O <=> UMP + Diphosphate (R00662, EC 3.6.1.-). Catalysed by nucleoside triphosphate pyrophosphatase: E3U44_01485.
UTP => dUTP. dUTP + Thioredoxin disulfide + H2O <=> UTP + Thioredoxin (R02023, EC 1.17.4.2). Catalysed by ribonucleotide reductase, class II: E3U44_15040.
CTP => CMP. CTP + H2O <=> CMP + Diphosphate (R00515, EC 3.6.1.-). Catalysed by nucleoside triphosphate pyrophosphatase: E3U44_01485.
CMP => Cytidine. CMP + H2O <=> Cytidine + Orthophosphate (R00511, EC 3.1.3.5). Catalysed by 5'-nucleotidase: E3U44_11115; 5'/3'-nucleotidase: surE; 5'-nucleotidase / UDP-sugar diphosphatase: E3U44_14140.
CMP <=> CDP. ATP + CMP <=> ADP + CDP (R00512, EC 2.7.4.25). Catalysed by CMP/dCMP kinase: E3U44_10310.
dCMP => Deoxycytidine. dCMP + H2O <=> Deoxycytidine + Orthophosphate (R01664, EC 3.1.3.5). Catalysed by 5'-nucleotidase: E3U44_11115; 5'/3'-nucleotidase: surE; 5'-nucleotidase / UDP-sugar diphosphatase: E3U44_14140.
dCMP <=> dCDP. ATP + dCMP <=> ADP + dCDP (R01665, EC 2.7.4.25). Catalysed by CMP/dCMP kinase: E3U44_10310.
2'-Deoxy-5-hydroxymethylcytidine-5'-diphosphate => 2'-Deoxy-5-hydroxymethylcytidine-5'-triphosphate. 2'-Deoxy-5-hydroxymethylcytidine-5'-diphosphate + ATP <=> 2'-Deoxy-5-hydroxymethylcytidine-5'-triphosphate + ADP (R00139, EC 2.7.4.6). Catalysed by nucleoside-diphosphate kinase: E3U44_17745.
dCTP => dUTP. dCTP + H2O <=> dUTP + Ammonia (R02325, EC 3.5.4.13). Catalysed by dCTP deaminase: E3U44_18840.
CTP => dCTP. dCTP + Thioredoxin disulfide + H2O <=> CTP + Thioredoxin (R02022, EC 1.17.4.2). Catalysed by ribonucleotide reductase, class II: E3U44_15040.
P1,P4-Bis(5'-uridyl) tetraphosphate => UTP. P1,P4-Bis(5'-uridyl) tetraphosphate + H2O <=> UTP + UMP (R00969, EC 3.6.1.17). Catalysed by bis(5'-nucleosidyl)-tetraphosphatase: E3U44_14955.
3'-UMP => Uridine. 3'-UMP + H2O <=> Uridine + Orthophosphate (R01877, EC 3.1.3.6). Catalysed by 5'/3'-nucleotidase: surE.
3'-CMP => Cytidine. 3'-CMP + H2O <=> Cytidine + Orthophosphate (R02370, EC 3.1.3.6). Catalysed by 5'/3'-nucleotidase: surE.

This pathway is Pyrimidine metabolism - Nitrosococcus wardiae.
KEGG pathway nwr00240
Class: Metabolism > Nucleotide metabolism

Modules complete in this genome:
Pyrimidine ribonucleotide biosynthesis, UMP => UDP/UTP,CDP/CTP (M00052)
Deoxyribonucleotide biosynthesis, ADP/GDP/CDP/UDP => dATP/dGTP/dCTP/dUTP (M00053)
Pyrimidine deoxyribonucleotide biosynthesis, UDP => dTTP (M00938)
